One subsystem of EMBL GEMs Pedobacter insulae DSM 18684, a genome-scale metabolic model of Pedobacter insulae DSM 18684: 8 reactions and 10 genes.
The model file names no subsystems; reactions are grouped by the subsystem or pathway that their identifiers have in BiGG, VMH, KEGG or MetaCyc, so a group may be only a fragment of its pathway.

- NADP+ + D-Serine <-> 2-Aminomalonate semialdehyde + H+ + NADPH in the cytosol. D-serine dehydrogenase, encoded by WP_090994089.1.
- NADP+ + L-Serine <-> 2-Aminomalonate semialdehyde + H+ + NADPH in the cytosol. L-serine dehydrogenase (EC 1.1.1.276), encoded by WP_090994089.1.
- L-Serine + 5,6,7,8-Tetrahydrofolate <-> Glycine + H2O + 5,10-Methylenetetrahydrofolate in the cytosol. Glycine hydroxymethyltransferase, reversible (EC 2.1.2.1), encoded by WP_090991817.1.
- Acetyl-CoA + Glycine <-> L-2-Amino-3-oxobutanoate + CoA in the cytosol. Glycine C-acetyltransferase (EC 2.3.1.37), encoded by WP_090991995.1 or WP_090993245.1.
- ATP + (R)-Glycerate -> D-Glycerate 2-phosphate + ADP + H+ in the cytosol. Glycerate kinase (EC 2.7.1.31), no gene assigned.
- 3-Phospho-D-glycerate + NAD+ -> 3-Phosphohydroxypyruvate + H+ + NADH in the cytosol. Phosphoglycerate dehydrogenase (EC 1.1.1.95), encoded by WP_090991739.1 or WP_090992405.1 or WP_090993330.1 or WP_090995636.1.
- 3-Phosphohydroxypyruvate + L-Glutamate -> 2-Oxoglutarate + O-Phospho-L-serine in the cytosol. Phosphoserine transaminase (EC 2.6.1.52), encoded by WP_090993106.1.
- L-Serine -> Ammonium + Pyruvate in the cytosol. L-serine deaminase (EC 4.3.1.19), encoded by WP_090991724.1.

Subsystem: Glycine and Serine Metabolism